# Lipid metabolism > lipid degradation > glycerol metabolism

Organism: Marchantia polymorpha
Source: MapMan bin assignment (PLAZA 5.0)

Lipid metabolism > lipid degradation > glycerol metabolism > glycerol-3-phosphatase (1):
- Mapoly0050s0123

Lipid metabolism > lipid degradation > glycerol metabolism > glycerol kinase (1):
- Mapoly0004s0005

Lipid metabolism > lipid degradation > glycerol metabolism > NAD-dependent glycerol-3-phosphate dehydrogenase (1):
- Mapoly0154s0043

Lipid metabolism > lipid degradation > glycerol metabolism > FAD-dependent glycerol-3-phosphate dehydrogenase (1):
Mapoly0025s0008

Identifier: 5.7.4
Parent bin: Lipid metabolism > lipid degradation
Child terms with annotated genes: Lipid metabolism > lipid degradation > glycerol metabolism > glycerol-3-phosphatase (1); Lipid metabolism > lipid degradation > glycerol metabolism > glycerol kinase (1); Lipid metabolism > lipid degradation > glycerol metabolism > NAD-dependent glycerol-3-phosphate dehydrogenase (1); Lipid metabolism > lipid degradation > glycerol metabolism > FAD-dependent glycerol-3-phosphate dehydrogenase (1)
